Target: A6HHF3
Organism: Rattus norvegicus (translated from human by orthology)
Evidence: text mining, prediction, high-throughput screens or automatic expansion of pathway diagrams; not curated as such by hand
Identifier: A6HHF3

Text-mined or predicted regulation:
Transcription factors without a cited paper, each regulates transcription of A6HHF3: Tfap2c [PAZAR, DoRothEA confidence D]